Organism: Medicago truncatula
Source: MtruncatulaCyc table of 20230103 (computationally predicted pathway/genome database)

Reaction steps:
1. 2 ATP + hydrogen carbonate + ammonium => 2 ADP + phosphate + carbamoyl phosphate + 2 H+ (EC 6.3.4.16)
   enzyme: ammonia-dependent carbamoyl-phosphate synthase, encoded by MtrunA17_Chr1g0156651
2. L-ornithine + carbamoyl phosphate <=> H+ + L-citrulline + phosphate (EC 2.1.3.3)
   enzyme: ornithine carbamoyltransferase, encoded by MtrunA17_Chr1g0155401, MtrunA17_Chr3g0141741
   follows step 5
3. L-aspartate + L-citrulline + ATP => H+ + L-arginino-succinate + diphosphate + AMP (EC 6.3.4.5)
   enzyme: argininosuccinate synthase, encoded by MtrunA17_Chr3g0116191, MtrunA17_Chr3g0116211, MtrunA17_Chr4g0057681, MtrunA17_Chr5g0418151
4. L-arginino-succinate => L-arginine + fumarate (EC 4.3.2.1)
   enzyme: argininosuccinate lyase, encoded by MtrunA17_Chr3g0132881
5. H2O + L-arginine => urea + L-ornithine (EC 3.5.3.1)
   enzyme: arginase, encoded by MtrunA17_Chr4g0008751, MtrunA17_Chr4g0011481, MtrunA17_Chr4g0011501, MtrunA17_Chr6g0468981

Genes (12): MtrunA17_Chr1g0156651, MtrunA17_Chr1g0155401, MtrunA17_Chr3g0141741, MtrunA17_Chr3g0116191, MtrunA17_Chr3g0116211, MtrunA17_Chr4g0057681, MtrunA17_Chr5g0418151, MtrunA17_Chr3g0132881, MtrunA17_Chr4g0008751, MtrunA17_Chr4g0011481, MtrunA17_Chr4g0011501, MtrunA17_Chr6g0468981

Pathway name: urea cycle

Identifier: PWY-4984
Synonyms: Krebs ornithine cycle; Krebs-Henseleit cycle
Pathway class: Nitrogen Compound Metabolism
Evidence in the reference record: computational

Summary (from the reference record of this pathway):
General background: L-arginine is an essential protein amino acid which is involved in a variety of vital cellular and developmental functions and is metabolized in several pathways, e.g. in the urea cycle (this pathway). Arginine contributes to the biosynthesis of polyamines (compare superpathway of polyamine biosynthesis), represents a storage and transport form of nitrogen and is a precursor for the formation of the signaling molecule nitric oxide (NO) (see citrulline-nitric oxide cycle) [PMID 13958361]. It has been shown that in plants arginine embodies the highest amount of free amino acid nitrogen which can reach up to 50% in developing seedlings [PMID 16666818]. In this cycle urea is formed from two amino groups stemming from arginine and ammonia. In comparison to ammonia urea is a rather nontoxic compound and may serve as storage compound for recyclable nitrogen. About the pathway: Most but not all enzymes involved in the urea cycle have been characterized in plants. While information about argininosuccinate synthase and carbamoyl phosphate synthase (ammonia) remains sparse the three residual enzymes, ornithine carbamoyltransferase, argininosuccinate lyase and arginase have been distinguished in Arabidopsis thaliana. The cDNA encoding for ornithine carbamoyltransferase (OTC) catalyzing the formation of citrulline has been identified from a T-DNA-tagged mutant [PMID 10561504] and the argininosuccinate lyase, the enzyme that reversibly converts argininosuccinate to arginine and fumarate has been partially purified from Arabidopsis [PMID 17651442]. The last step in the pathway the hydrolyzation of arginine to form ornithine under the liberation of urea is catalyzed by arginase. The enzymatic activity has bee confirmed by functional complementation of an arginase-deficient yeast mutant [PMID 7770544]. Arginase has been localized to mitochondria in soybean [PMID 10787060] which is also expected to be the case for other plants. Therefore arginine must enter the mitochondrion for further metabolization (e.g. arginase), and the resulting ornithine is exported from this organelle indicating the existence of amino acid transporters involved in the pathway. Recently mitochondrial transporters specific for arginine have been found and characterized in Arabidopsis supporting the current view of the pathway [PMID 16730327].
